A KEGG organism pathway
Organism: Paucibacter sp. KCTC 42545 (Prokaryotes > Bacteria > Betaproteobacteria > Roseateles)
The steps and any description are KEGG's general ones. This genome's genes are matched to them by orthology.
Only part of this genome's gene assignments is listed here.

## Genes
AT984_03790: polyphosphate kinase [K00937; EC 2.7.4.1]
AT984_07635: polyribonucleotide nucleotidyltransferase [K00962; EC 2.7.7.8]
AT984_10225: poly(A) polymerase [K00970; EC 2.7.7.19]
eno (AT984_07425): enolase [K01689; EC 4.2.1.11]
rho (AT984_06765): transcription termination factor Rho [K03628]
AT984_17245: ATP-dependent DNA helicase RecQ [K03654; EC 5.6.2.4]
dnaK (AT984_12230): molecular chaperone DnaK [K04043]
groEL (AT984_01330): molecular chaperone GroEL [K04077; EC 5.6.1.7]
AT984_02380: ribonuclease E [K08300; EC 3.1.26.12]
AT984_02260: ATP-dependent RNA helicase [K11927; EC 5.6.2.7]
AT984_08580: RNA helicase [K11927; EC 5.6.2.7]
AT984_09875: RNA helicase [K11927; EC 5.6.2.7]
AT984_12505: ribonuclease R [K12573; EC 3.1.13.1]
AT984_20440: polyphosphate kinase [K22468; EC 2.7.4.34]
AT984_21195: polyphosphate kinase [K22468; EC 2.7.4.34]

This pathway is RNA degradation - Paucibacter sp. KCTC 42545.
KEGG pathway pkt03018
Class: Genetic Information Processing > Folding, sorting and degradation

The correct processing, quality control and turnover of cellular RNA molecules are critical to many aspects in the expression of genetic information. In eukaryotes, two major pathways of mRNA decay exist and both pathways are initiated by poly(A) shortening of the mRNA. In the 5' to 3' pathway, this is followed by decapping which then permits the 5' to 3' exonucleolytic degradation of transcripts. In the 3' to 5' pathway, the exosome, a large multisubunit complex, plays a key role. The exosome exists in archaeal cells, too. In bacteria, endoribonuclease E, a key enzyme involved in RNA decay and processing, organizes a protein complex called degradosome. RNase E or R interacts with the phosphate-dependent exoribonuclease polynucleotide phosphorylase, DEAD-box helicases, and additional factors in the RNA-degrading complex.
